Lipid IV(A) biosynthesis in Pythium oligandrum

Class: Glycolipid biosynthesis. Proteins placed by automatic annotation (unreviewed entries).

Sub-pathway: lipid IV(A) from (3R)-3-hydroxytetradecanoyl-[acyl-carrier-protein] and UDP-N-acetyl-alpha-D-glucosamine
Step 2 of 6: UDP-3-O-acyl-N-acetylglucosamine deacetylase (EC 3.5.1.108). Genes: Poli38472_004804 (A0A8K1CBG2)
  a UDP-3-O-[(3R)-3-hydroxyacyl]-N-acetyl-alpha-D-glucosamine + H2O = a UDP-3-O-[(3R)-3-hydroxyacyl]-alpha-D-glucosamine + acetate [RHEA:67816]

Not placed at a step:
Other members. Genes: Poli38472_011908 (A0A8K1FCH3)
